# Cutin, suberine and wax biosynthesis - Amycolatopsis roodepoortensis
KEGG pathway aroo00073
Organism: Amycolatopsis roodepoortensis (Prokaryotes > Bacteria > Actinomycetota > Amycolatopsis)
Derived from the reference map by orthology, which does not show that the pathway is active here.
Class: Metabolism > Lipid metabolism

[Reactions]
* Long-chain acyl-CoA + Primary alcohol => Wax ester. Long-chain acyl-CoA + Long-chain alcohol <=> CoA + Wax ester (R13459, EC 2.3.1.75). Catalysed by wax synthase / diacylglycerol O-acyltransferase: NQK81_10005, NQK81_32025, NQK81_32520, NQK81_38630.
* Long-chain acyl-CoA => Long-chain alcohol. Long-chain acyl-CoA + 2 NADPH + 2 H+ <=> Long-chain alcohol + 2 NADP+ + CoA (R10104, EC 1.2.1.84). Catalysed by alcohol-forming fatty acyl-CoA reductase: NQK81_31340, NQK81_36425.
